Oxidative phosphorylation in Sulfuriferula nivalis

Class: Energy metabolism. Proteins placed by automatic annotation (unreviewed entries).

Member: cytochrome-c oxidase (EC 7.1.1.9). Genes: ccoN (SFSGTM_28810, A0A809SAR1)
  4 Fe(II)-[cytochrome c] + O2 + 8 H(+)(in) = 4 Fe(III)-[cytochrome c] + 2 H2O + 4 H(+)(out) [RHEA:11436]
Other members. Genes: SFSGTM_20330 (A0A809RIJ1), SFSGTM_28780 (A0A809SIN0)
